AMP biosynthesis via salvage pathway in Devosia limi DSM 17137

Class: Purine metabolism. Proteins placed by automatic annotation (unreviewed entries).

Sub-pathway: AMP from ADP
Step 1 of 1: adenylate kinase (EC 2.7.4.3). Genes: adk (VW29_18520, A0A0F5L6U9)
  AMP + ATP = 2 ADP [RHEA:12973]

Sub-pathway: AMP from adenine
Step 1 of 1: adenine phosphoribosyltransferase (EC 2.4.2.7). Genes: apt (VW29_05080, A0A0F5LU09)
  AMP + diphosphate = 5-phospho-alpha-D-ribose 1-diphosphate + adenine [RHEA:16609]
